CDP-diacylglycerol biosynthesis in Ceratocystis platani

Class: Phospholipid metabolism. Proteins placed by automatic annotation (unreviewed entries).

Sub-pathway: CDP-diacylglycerol from sn-glycerol 3-phosphate
Step 3 of 3: phosphatidate cytidylyltransferase (EC 2.7.7.41). Genes: CFO_g4805 (A0A0F8CQ12)
  a 1,2-diacyl-sn-glycero-3-phosphate + CTP + H(+) = a CDP-1,2-diacyl-sn-glycerol + diphosphate [RHEA:16229]

Not placed at a step:
Other members. Genes: CFO_g4412 (A0A0F8CR25)
